KBase model GCF_000014005.1: Exchange and demand reactions
Organism: Candidatus Koribacter versatilis Ellin345
77 reactions.

Boundary reactions, extracellular space, leaves the system: Arsenate; Gly-Gln; CO2; Vitamin B12r; gly-pro-L; Gly-Tyr; Butyrate; Gly-Phe; Glycine; Galactose; L-Serine; Amylotriose; Glycerol-3-phosphate; ala-L-asp-L; Gly-Cys; ala-L-glu-L; D-Alanine; Gly-Leu; L-Lysine; L-Isoleucine; Hg2+; gly-glu-L; met-L-ala-L; L-Lactate; Maltose; gly-asn-L; Glucuronate; D-Serine; Ala-His; Acetoacetate; Xylose; Gly-Met; L-Leucine; Cys-Gly; Spermidine; Formate; ala-L-Thr-L; Maltohexaose; BIOT; Ala-Gln; L-Valine; Cd2+; Arsenite; Cbl; L-alanylglycine; D-Galacturonate; Glycerol; Ala-Leu; L-Glutamate; gly-asp-L; PPi; L-Arabinose; Pb; Putrescine; Vitamin B12; PAN.

Boundary reactions, extracellular space, both ways: Fe2+; Co2+; Mg; Zn2+; Mn2+; Cl-; fe3; D-Glucose; NH3; Ni2+; Na+; Phosphate; Ca2+; K+; O2; H+; H2O; Cu2+; Sulfate.

Boundary reactions, cytosol, leaves the system: glycogen(n-1); Biomass.